# Integrated stress response (ISR) signaling pathway - Micromonospora chalcea
KEGG pathway mchl04156
Organism: Micromonospora chalcea (Prokaryotes > Bacteria > Actinomycetota > Micromonospora)
Derived from the reference map by orthology, which does not show that the pathway is active here.
Class: Cellular Processes > Cell growth and death

## Genes
- htpG (PVK74_07050): molecular chaperone HtpG [K04079]
- PVK74_21370: HSP90 family protein [K04079]
- PVK74_14110: tRNA-Ile [K14230]
- PVK74_16605: tRNA-Met [K14230]
- PVK74_16610: tRNA-Met [K14230]
- PVK74_17895: tRNA-Met [K14230]
- dnaK (PVK74_21790): molecular chaperone DnaK [K04043]
- groL (PVK74_17320): chaperonin GroEL [K04077; EC 5.6.1.7]
- groL (PVK74_18890): chaperonin GroEL [K04077; EC 5.6.1.7]
